Organism: Imshaugia aleurites. Proteins placed by automatic annotation (unreviewed entries).

Sub-pathway: N-acetyl-alpha-D-glucosamine 1-phosphate from alpha-D-glucosamine 6-phosphate (route I)
Step 1 of 2: glucosamine-phosphate N-acetyltransferase (EC 2.3.1.4). Genes: GNA1 (IMSHALPRED_009982, A0A8H3ICR0)
  D-glucosamine 6-phosphate + acetyl-CoA = N-acetyl-D-glucosamine 6-phosphate + CoA + H(+) [RHEA:10292]
Step 2 of 2: phosphoacetylglucosamine mutase (EC 5.4.2.3). Genes: PCM1 (IMSHALPRED_001222, A0A8H3J1T1)
  N-acetyl-alpha-D-glucosamine 1-phosphate = N-acetyl-D-glucosamine 6-phosphate [RHEA:23804]

Sub-pathway: alpha-D-glucosamine 6-phosphate from D-fructose 6-phosphate
Step 1 of 1: glutamine--fructose-6-phosphate transaminase (isomerizing) (EC 2.6.1.16). Genes: GFA1 (IMSHALPRED_002730, A0A8H3F2A1)
  D-fructose 6-phosphate + L-glutamine = D-glucosamine 6-phosphate + L-glutamate [RHEA:13237]

Not placed at a step:
Other members. Genes: IMSHALPRED_006002 (A0A8H3FEE7)

Pathway: UDP-N-acetyl-alpha-D-glucosamine biosynthesis (nucleotide-sugar biosynthesis) in Imshaugia aleurites.
